Organism: Panicum virgatum
Source: PlantRegMap (part 11 of 11)

Genes with the motif in their promoter, continued:
Pavir.9NG593100 Pavir.9NG593400 Pavir.9NG594300 Pavir.9NG594700 Pavir.9NG594900 Pavir.9NG596000 Pavir.9NG596100 Pavir.9NG596300 Pavir.9NG596400 Pavir.9NG596900 Pavir.9NG597000 Pavir.9NG597700 Pavir.9NG598500 Pavir.9NG600400 Pavir.9NG602000 Pavir.9NG603800 Pavir.9NG604400 Pavir.9NG604600 Pavir.9NG605700 Pavir.9NG606200 Pavir.9NG607200 Pavir.9NG609500 Pavir.9NG611400 Pavir.9NG611500 Pavir.9NG613300
Pavir.9NG613500 Pavir.9NG613700 Pavir.9NG614700 Pavir.9NG615100 Pavir.9NG615200 Pavir.9NG615400 Pavir.9NG616200 Pavir.9NG616800 Pavir.9NG616900 Pavir.9NG617600 Pavir.9NG617700 Pavir.9NG618600 Pavir.9NG618700 Pavir.9NG619100 Pavir.9NG619300 Pavir.9NG621000 Pavir.9NG621500 Pavir.9NG622500 Pavir.9NG622600 Pavir.9NG624200 Pavir.9NG626200 Pavir.9NG626500 Pavir.9NG626700 Pavir.9NG626900 Pavir.9NG627000
Pavir.9NG627300 Pavir.9NG628200 Pavir.9NG628500 Pavir.9NG628700 Pavir.9NG628800 Pavir.9NG629200 Pavir.9NG629500 Pavir.9NG629800 Pavir.9NG630200 Pavir.9NG630300 Pavir.9NG630700 Pavir.9NG631100 Pavir.9NG631800 Pavir.9NG632200 Pavir.9NG633900 Pavir.9NG634100 Pavir.9NG634200 Pavir.9NG634300 Pavir.9NG636800 Pavir.9NG637300 Pavir.9NG637800 Pavir.9NG638600 Pavir.9NG640100 Pavir.9NG640300 Pavir.9NG640800
Pavir.9NG641300 Pavir.9NG641500 Pavir.9NG641700 Pavir.9NG641800 Pavir.9NG642300 Pavir.9NG642700 Pavir.9NG643600 Pavir.9NG643800 Pavir.9NG645400 Pavir.9NG646500 Pavir.9NG647500 Pavir.9NG648100 Pavir.9NG648200 Pavir.9NG648400 Pavir.9NG651400 Pavir.9NG651700 Pavir.9NG652400 Pavir.9NG652500 Pavir.9NG652900 Pavir.9NG653900 Pavir.9NG654500 Pavir.9NG655400 Pavir.9NG656300 Pavir.9NG656600 Pavir.9NG657300
Pavir.9NG658300 Pavir.9NG658900 Pavir.9NG659400 Pavir.9NG659700 Pavir.9NG660600 Pavir.9NG660900 Pavir.9NG661300 Pavir.9NG661600 Pavir.9NG663500 Pavir.9NG663900 Pavir.9NG664200 Pavir.9NG664400 Pavir.9NG666900 Pavir.9NG667400 Pavir.9NG667500 Pavir.9NG668300 Pavir.9NG668900 Pavir.9NG669700 Pavir.9NG670600 Pavir.9NG670700 Pavir.9NG672200 Pavir.9NG672800 Pavir.9NG673100 Pavir.9NG674500 Pavir.9NG675300
Pavir.9NG676300 Pavir.9NG676500 Pavir.9NG676800 Pavir.9NG678600 Pavir.9NG679000 Pavir.9NG679100 Pavir.9NG679600 Pavir.9NG679900 Pavir.9NG680400 Pavir.9NG680500 Pavir.9NG681000 Pavir.9NG681100 Pavir.9NG681200 Pavir.9NG681500 Pavir.9NG681600 Pavir.9NG682200 Pavir.9NG682400 Pavir.9NG682500 Pavir.9NG682800 Pavir.9NG683000 Pavir.9NG685800 Pavir.9NG686600 Pavir.9NG687200 Pavir.9NG687600 Pavir.9NG688300
Pavir.9NG688400 Pavir.9NG689100 Pavir.9NG689700 Pavir.9NG689800 Pavir.9NG689900 Pavir.9NG690400 Pavir.9NG690500 Pavir.9NG691800 Pavir.9NG691900 Pavir.9NG692900 Pavir.9NG694000 Pavir.9NG694100 Pavir.9NG694600 Pavir.9NG694900 Pavir.9NG695700 Pavir.9NG695900 Pavir.9NG696800 Pavir.9NG698200 Pavir.9NG698600 Pavir.9NG698800 Pavir.9NG699700 Pavir.9NG699800 Pavir.9NG700600 Pavir.9NG700800 Pavir.9NG700900
Pavir.9NG701600 Pavir.9NG702400 Pavir.9NG703700 Pavir.9NG703900 Pavir.9NG704500 Pavir.9NG705300 Pavir.9NG705400 Pavir.9NG706500 Pavir.9NG707200 Pavir.9NG707300 Pavir.9NG708000 Pavir.9NG708100 Pavir.9NG708800 Pavir.9NG709400 Pavir.9NG709600 Pavir.9NG710100 Pavir.9NG710300 Pavir.9NG710600 Pavir.9NG711000 Pavir.9NG711400 Pavir.9NG712000 Pavir.9NG712300 Pavir.9NG713600 Pavir.9NG714000 Pavir.9NG714300
Pavir.9NG715800 Pavir.9NG716600 Pavir.9NG717500 Pavir.9NG717600 Pavir.9NG717700 Pavir.9NG718200 Pavir.9NG718700 Pavir.9NG719500 Pavir.9NG720400 Pavir.9NG720600 Pavir.9NG721200 Pavir.9NG721500 Pavir.9NG721900 Pavir.9NG724400 Pavir.9NG726000 Pavir.9NG727700 Pavir.9NG728000 Pavir.9NG728200 Pavir.9NG728400 Pavir.9NG729500 Pavir.9NG729900 Pavir.9NG730100 Pavir.9NG730200 Pavir.9NG730300 Pavir.9NG731200
Pavir.9NG731300 Pavir.9NG731500 Pavir.9NG733700 Pavir.9NG733900 Pavir.9NG734400 Pavir.9NG734600 Pavir.9NG736600 Pavir.9NG736700 Pavir.9NG736800 Pavir.9NG736900 Pavir.9NG737000 Pavir.9NG737300 Pavir.9NG737600 Pavir.9NG738000 Pavir.9NG738800 Pavir.9NG739300 Pavir.9NG740100 Pavir.9NG740200 Pavir.9NG740800 Pavir.9NG742000 Pavir.9NG742200 Pavir.9NG742900 Pavir.9NG743700 Pavir.9NG744000 Pavir.9NG745100
Pavir.9NG745200 Pavir.9NG747500 Pavir.9NG748100 Pavir.9NG748500 Pavir.9NG748600 Pavir.9NG749300 Pavir.9NG750600 Pavir.9NG751100 Pavir.9NG752600 Pavir.9NG753000 Pavir.9NG753500 Pavir.9NG754000 Pavir.9NG756500 Pavir.9NG757900 Pavir.9NG758000 Pavir.9NG758200 Pavir.9NG758800 Pavir.9NG759800 Pavir.9NG760300 Pavir.9NG760400 Pavir.9NG760700 Pavir.9NG761200 Pavir.9NG761700 Pavir.9NG762500 Pavir.9NG762600
Pavir.9NG763100 Pavir.9NG766400 Pavir.9NG766500 Pavir.9NG766600 Pavir.9NG767600 Pavir.9NG768300 Pavir.9NG768500 Pavir.9NG771000 Pavir.9NG771200 Pavir.9NG771600 Pavir.9NG773000 Pavir.9NG773800 Pavir.9NG774100 Pavir.9NG775700 Pavir.9NG775900 Pavir.9NG776200 Pavir.9NG776300 Pavir.9NG776400 Pavir.9NG777200 Pavir.9NG777500 Pavir.9NG778200 Pavir.9NG779700 Pavir.9NG780100 Pavir.9NG780700 Pavir.9NG782400
Pavir.9NG782900 Pavir.9NG783300 Pavir.9NG783700 Pavir.9NG784900 Pavir.9NG785000 Pavir.9NG785600 Pavir.9NG785800 Pavir.9NG786300 Pavir.9NG786400 Pavir.9NG786700 Pavir.9NG786900 Pavir.9NG787700 Pavir.9NG787900 Pavir.9NG788400 Pavir.9NG789500 Pavir.9NG791000 Pavir.9NG791100 Pavir.9NG791300 Pavir.9NG791500 Pavir.9NG791900 Pavir.9NG792100 Pavir.9NG793300 Pavir.9NG793600 Pavir.9NG793700 Pavir.9NG793800
Pavir.9NG794000 Pavir.9NG795500 Pavir.9NG796700 Pavir.9NG797600 Pavir.9NG797900 Pavir.9NG798400 Pavir.9NG798800 Pavir.9NG799200 Pavir.9NG799800 Pavir.9NG800800 Pavir.9NG800900 Pavir.9NG801600 Pavir.9NG802300 Pavir.9NG803900 Pavir.9NG804100 Pavir.9NG804600 Pavir.9NG804900 Pavir.9NG806600 Pavir.9NG807000 Pavir.9NG807100 Pavir.9NG807300 Pavir.9NG807600 Pavir.9NG808000 Pavir.9NG808500 Pavir.9NG808800
Pavir.9NG809900 Pavir.9NG810700 Pavir.9NG811000 Pavir.9NG812100 Pavir.9NG813400 Pavir.9NG814400 Pavir.9NG814900 Pavir.9NG815300 Pavir.9NG816100 Pavir.9NG816700 Pavir.9NG817000 Pavir.9NG818500 Pavir.9NG819400 Pavir.9NG820300 Pavir.9NG820400 Pavir.9NG821600 Pavir.9NG822600 Pavir.9NG822700 Pavir.9NG822900 Pavir.9NG824200 Pavir.9NG825100 Pavir.9NG825200 Pavir.9NG825400 Pavir.9NG826000 Pavir.9NG826900
Pavir.9NG827500 Pavir.9NG827800 Pavir.9NG828100 Pavir.9NG828800 Pavir.9NG829200 Pavir.9NG830000 Pavir.9NG832000 Pavir.9NG832200 Pavir.9NG832800 Pavir.9NG833800 Pavir.9NG833900 Pavir.9NG834400 Pavir.9NG834800 Pavir.9NG835000 Pavir.9NG835900 Pavir.9NG836200 Pavir.9NG836600 Pavir.9NG838400 Pavir.9NG839600 Pavir.9NG840000 Pavir.9NG840400 Pavir.9NG840600 Pavir.9NG844400 Pavir.9NG844500 Pavir.9NG845000
Pavir.9NG845500 Pavir.9NG846000 Pavir.9NG846200 Pavir.9NG846900 Pavir.9NG847000 Pavir.9NG847300 Pavir.9NG849500 Pavir.9NG850300 Pavir.9NG850600 Pavir.9NG850700 Pavir.9NG852000 Pavir.9NG852700 Pavir.9NG853200 Pavir.9NG853300 Pavir.9NG853500 Pavir.9NG853600 Pavir.9NG854900 Pavir.9NG855100 Pavir.J000100 Pavir.J000600 Pavir.J001500 Pavir.J002300 Pavir.J003400 Pavir.J003700 Pavir.J005600
Pavir.J006000 Pavir.J006900 Pavir.J007000 Pavir.J007100 Pavir.J007400 Pavir.J008200 Pavir.J008800 Pavir.J008900 Pavir.J010700 Pavir.J011700 Pavir.J011800 Pavir.J013200 Pavir.J014200 Pavir.J014900 Pavir.J016400 Pavir.J017000 Pavir.J017900 Pavir.J018400 Pavir.J018700 Pavir.J019100 Pavir.J019300 Pavir.J020200 Pavir.J021200 Pavir.J021600 Pavir.J022400
Pavir.J022500 Pavir.J022600 Pavir.J023100 Pavir.J023300 Pavir.J024400 Pavir.J025000 Pavir.J026800 Pavir.J027500 Pavir.J028000 Pavir.J028100 Pavir.J028800 Pavir.J029400 Pavir.J030400 Pavir.J031600 Pavir.J031700 Pavir.J032500 Pavir.J032700 Pavir.J032800 Pavir.J033800 Pavir.J034600 Pavir.J035200 Pavir.J035600 Pavir.J036800 Pavir.J037100 Pavir.J038100
Pavir.J038500 Pavir.J038900 Pavir.J039400 Pavir.J039600 Pavir.J039700 Pavir.J039800 Pavir.J041200 Pavir.J042700 Pavir.J042800 Pavir.J043100 Pavir.J043700 Pavir.J043800 Pavir.J044700 Pavir.J045700 Pavir.J045800 Pavir.J046300 Pavir.J046700 Pavir.J047300 Pavir.J047500 Pavir.J048200 Pavir.J048300 Pavir.J049000 Pavir.J049400 Pavir.J050400 Pavir.J050800
Pavir.J051200 Pavir.J051300 Pavir.J052200 Pavir.J052700 Pavir.J054200 Pavir.J055300 Pavir.J055500 Pavir.J055900 Pavir.J056800 Pavir.J057100 Pavir.J059200 Pavir.J059700 Pavir.J060000 Pavir.J060800 Pavir.J062000 Pavir.J062100 Pavir.J062400 Pavir.J062700 Pavir.J063100 Pavir.J063600 Pavir.J063700 Pavir.J064000 Pavir.J064600 Pavir.J065000 Pavir.J068200
Pavir.J068500 Pavir.J069500 Pavir.J069600 Pavir.J072500 Pavir.J072600 Pavir.J073700 Pavir.J074300 Pavir.J074600 Pavir.J075300 Pavir.J075400 Pavir.J075500 Pavir.J075600 Pavir.J076500 Pavir.J076700 Pavir.J077600 Pavir.J078300 Pavir.J078600 Pavir.J078700 Pavir.J078800 Pavir.J079100 Pavir.J079300 Pavir.J079600 Pavir.J080800 Pavir.J081400 Pavir.J083600
Pavir.J084800 Pavir.J084900 Pavir.J085100 Pavir.J086300 Pavir.J086800 Pavir.J086900 Pavir.J087100 Pavir.J087300 Pavir.J087400 Pavir.J087800 Pavir.J088900 Pavir.J089000 Pavir.J090500 Pavir.J090600 Pavir.J090700 Pavir.J091300 Pavir.J091800 Pavir.J092100 Pavir.J092500 Pavir.J093300 Pavir.J093500 Pavir.J094400 Pavir.J094700 Pavir.J095300 Pavir.J096000
Pavir.J096800 Pavir.J097300 Pavir.J097800 Pavir.J098000 Pavir.J099600 Pavir.J100100 Pavir.J100800 Pavir.J101300 Pavir.J101900 Pavir.J102100 Pavir.J104600 Pavir.J104700 Pavir.J104900 Pavir.J105100 Pavir.J105300 Pavir.J105900 Pavir.J106300 Pavir.J106600 Pavir.J107100 Pavir.J107300 Pavir.J108000 Pavir.J110500 Pavir.J110600 Pavir.J112100 Pavir.J112300
Pavir.J112500 Pavir.J113600 Pavir.J114800 Pavir.J114900 Pavir.J116100 Pavir.J117000 Pavir.J117200 Pavir.J117400 Pavir.J120700 Pavir.J120900 Pavir.J121200 Pavir.J121300 Pavir.J121500 Pavir.J122400 Pavir.J122800 Pavir.J122900 Pavir.J123600 Pavir.J124100 Pavir.J124700 Pavir.J124900 Pavir.J125500 Pavir.J125700 Pavir.J125800 Pavir.J126000 Pavir.J126100
Pavir.J126200 Pavir.J126900 Pavir.J128600 Pavir.J128900 Pavir.J129000 Pavir.J129600 Pavir.J130000 Pavir.J130200 Pavir.J130600 Pavir.J131100 Pavir.J132100 Pavir.J132300 Pavir.J133100 Pavir.J133500 Pavir.J135000 Pavir.J137500 Pavir.J137800 Pavir.J138900 Pavir.J139100 Pavir.J139200 Pavir.J140700 Pavir.J141400 Pavir.J142100 Pavir.J142400 Pavir.J143600
Pavir.J143900 Pavir.J144400 Pavir.J144800 Pavir.J146300 Pavir.J146500 Pavir.J146700 Pavir.J146800 Pavir.J147400 Pavir.J149200 Pavir.J150400 Pavir.J150700 Pavir.J151900 Pavir.J152500 Pavir.J152900 Pavir.J154000 Pavir.J154200 Pavir.J154400 Pavir.J154600 Pavir.J155700 Pavir.J156200 Pavir.J156400 Pavir.J156500 Pavir.J156700 Pavir.J157700 Pavir.J158000
Pavir.J158500 Pavir.J159800 Pavir.J160100 Pavir.J160500 Pavir.J160700 Pavir.J160800 Pavir.J162000 Pavir.J162400 Pavir.J162700 Pavir.J164200 Pavir.J165200 Pavir.J166400 Pavir.J167800 Pavir.J168000 Pavir.J168100 Pavir.J168200 Pavir.J168500 Pavir.J170000 Pavir.J171400 Pavir.J172200 Pavir.J172300 Pavir.J173500 Pavir.J173600 Pavir.J174400 Pavir.J175200
Pavir.J175600 Pavir.J175800 Pavir.J176100 Pavir.J176200 Pavir.J176500 Pavir.J176800 Pavir.J178500 Pavir.J179300 Pavir.J179400 Pavir.J179500 Pavir.J179800 Pavir.J179900 Pavir.J180700 Pavir.J181000 Pavir.J183300 Pavir.J185600 Pavir.J186300 Pavir.J186500 Pavir.J187500 Pavir.J187800 Pavir.J188400 Pavir.J188700 Pavir.J188900 Pavir.J189400 Pavir.J189700
Pavir.J190300 Pavir.J191300 Pavir.J191600 Pavir.J192300 Pavir.J192400 Pavir.J192700 Pavir.J193300 Pavir.J193500 Pavir.J194800 Pavir.J197300 Pavir.J197400 Pavir.J198100 Pavir.J198600 Pavir.J198900 Pavir.J199000 Pavir.J199100 Pavir.J199600 Pavir.J199800 Pavir.J200600 Pavir.J201100 Pavir.J202100 Pavir.J202500 Pavir.J202900 Pavir.J203300 Pavir.J203900
Pavir.J204100 Pavir.J204200 Pavir.J204700 Pavir.J205000 Pavir.J205900 Pavir.J206600 Pavir.J207400 Pavir.J207600 Pavir.J207700 Pavir.J208800 Pavir.J208900 Pavir.J209500 Pavir.J209900 Pavir.J210500 Pavir.J211000 Pavir.J211400 Pavir.J211500 Pavir.J212900 Pavir.J213000 Pavir.J213500 Pavir.J213600 Pavir.J213700 Pavir.J213800 Pavir.J214000 Pavir.J214200
Pavir.J215100 Pavir.J215500 Pavir.J216600 Pavir.J217100 Pavir.J218400 Pavir.J220100 Pavir.J220600 Pavir.J220700 Pavir.J221800 Pavir.J223400 Pavir.J224000 Pavir.J224500 Pavir.J225000 Pavir.J225200 Pavir.J225500 Pavir.J226200 Pavir.J226700 Pavir.J226800 Pavir.J227500 Pavir.J228200 Pavir.J228300 Pavir.J229800 Pavir.J230200 Pavir.J230300 Pavir.J230700
Pavir.J231000 Pavir.J231100 Pavir.J231900 Pavir.J232200 Pavir.J232600 Pavir.J233400 Pavir.J233700 Pavir.J233800 Pavir.J234400 Pavir.J236900 Pavir.J237700 Pavir.J238400 Pavir.J239300 Pavir.J239900 Pavir.J240000 Pavir.J240300 Pavir.J240500 Pavir.J240600 Pavir.J244600 Pavir.J245500 Pavir.J246300 Pavir.J247900 Pavir.J248400 Pavir.J249100 Pavir.J249700
Pavir.J249900 Pavir.J250500 Pavir.J251100 Pavir.J251500 Pavir.J251600 Pavir.J251900 Pavir.J252200 Pavir.J252700 Pavir.J253900 Pavir.J255600 Pavir.J255900 Pavir.J256000 Pavir.J256500 Pavir.J257500 Pavir.J258300 Pavir.J260900 Pavir.J261300 Pavir.J262100 Pavir.J262500 Pavir.J262800 Pavir.J263500 Pavir.J266300 Pavir.J266400 Pavir.J266800 Pavir.J267600
Pavir.J267800 Pavir.J267900 Pavir.J268100 Pavir.J269100 Pavir.J269400 Pavir.J270600 Pavir.J270800 Pavir.J271500 Pavir.J272600 Pavir.J273200 Pavir.J273300 Pavir.J273400 Pavir.J274100 Pavir.J274200 Pavir.J274300 Pavir.J275600 Pavir.J276200 Pavir.J276300 Pavir.J276400 Pavir.J276900 Pavir.J277500 Pavir.J277900 Pavir.J278000 Pavir.J278200 Pavir.J278300
Pavir.J278900 Pavir.J279200 Pavir.J279800 Pavir.J280000 Pavir.J280200 Pavir.J280400 Pavir.J280500 Pavir.J280900 Pavir.J281700 Pavir.J283200 Pavir.J284100 Pavir.J285400 Pavir.J285700 Pavir.J286000 Pavir.J286100 Pavir.J286500 Pavir.J286600 Pavir.J287000 Pavir.J287300 Pavir.J287400 Pavir.J287500 Pavir.J287700 Pavir.J287800 Pavir.J287900 Pavir.J288100
Pavir.J288400 Pavir.J288800 Pavir.J289100 Pavir.J291600 Pavir.J291700 Pavir.J292700 Pavir.J292900 Pavir.J293500 Pavir.J294300 Pavir.J294500 Pavir.J294600 Pavir.J295500 Pavir.J295700 Pavir.J295800 Pavir.J296000 Pavir.J296800 Pavir.J298700 Pavir.J300800 Pavir.J301500 Pavir.J302400 Pavir.J303000 Pavir.J304300 Pavir.J304500 Pavir.J304600 Pavir.J304700
Pavir.J304800 Pavir.J305100 Pavir.J305500 Pavir.J305600 Pavir.J306000 Pavir.J307200 Pavir.J310100 Pavir.J310200 Pavir.J310400 Pavir.J310900 Pavir.J311000 Pavir.J311200 Pavir.J312700 Pavir.J314000 Pavir.J314600 Pavir.J315100 Pavir.J317100 Pavir.J318400 Pavir.J319900 Pavir.J320000 Pavir.J322800 Pavir.J323400 Pavir.J323500 Pavir.J325800 Pavir.J326200
Pavir.J326700 Pavir.J329000 Pavir.J330300 Pavir.J332200 Pavir.J332400 Pavir.J332800 Pavir.J333500 Pavir.J334100 Pavir.J334200 Pavir.J335200 Pavir.J335600 Pavir.J335900 Pavir.J336000 Pavir.J336100 Pavir.J336200 Pavir.J336900 Pavir.J337200 Pavir.J337600 Pavir.J337800 Pavir.J338000 Pavir.J338200 Pavir.J341500 Pavir.J341900 Pavir.J342800 Pavir.J344600
Pavir.J344900 Pavir.J345000 Pavir.J346500 Pavir.J346900 Pavir.J347200 Pavir.J347600 Pavir.J348200 Pavir.J349200 Pavir.J349800 Pavir.J351000 Pavir.J351400 Pavir.J351900 Pavir.J352000 Pavir.J352100 Pavir.J352200 Pavir.J352500 Pavir.J352600 Pavir.J353100 Pavir.J353500 Pavir.J353600 Pavir.J354000 Pavir.J355300 Pavir.J355400 Pavir.J356400 Pavir.J356500
Pavir.J357000 Pavir.J358800 Pavir.J359000 Pavir.J360100 Pavir.J360400 Pavir.J362100 Pavir.J362300 Pavir.J362400 Pavir.J363000 Pavir.J364200 Pavir.J364300 Pavir.J364500 Pavir.J365100 Pavir.J365500 Pavir.J367400 Pavir.J367500 Pavir.J367900 Pavir.J368600 Pavir.J368700 Pavir.J369100 Pavir.J369200 Pavir.J370900 Pavir.J371000 Pavir.J372500 Pavir.J372700
Pavir.J373200 Pavir.J373400 Pavir.J373800 Pavir.J373900 Pavir.J375600 Pavir.J375900 Pavir.J378000 Pavir.J378100 Pavir.J378700 Pavir.J379200 Pavir.J379300 Pavir.J380500 Pavir.J380800 Pavir.J381200 Pavir.J381300 Pavir.J382400 Pavir.J382500 Pavir.J382600 Pavir.J383200 Pavir.J385300 Pavir.J385500 Pavir.J385600 Pavir.J385800 Pavir.J387000 Pavir.J387100
Pavir.J387900 Pavir.J389800 Pavir.J390100 Pavir.J391200 Pavir.J392000 Pavir.J394400 Pavir.J395400 Pavir.J396700 Pavir.J397600 Pavir.J397900 Pavir.J399900 Pavir.J400000 Pavir.J400100 Pavir.J400500 Pavir.J400800 Pavir.J401200 Pavir.J401700 Pavir.J401800 Pavir.J402000 Pavir.J402100 Pavir.J402200 Pavir.J402300 Pavir.J402700 Pavir.J403000 Pavir.J403400
Pavir.J403700 Pavir.J404700 Pavir.J404900 Pavir.J405300 Pavir.J406100 Pavir.J406600 Pavir.J407400 Pavir.J407600 Pavir.J408100 Pavir.J408400 Pavir.J408500 Pavir.J409900 Pavir.J411200 Pavir.J411600 Pavir.J411700 Pavir.J412900 Pavir.J414200 Pavir.J415600 Pavir.J416800 Pavir.J417000 Pavir.J417300 Pavir.J417400 Pavir.J421100 Pavir.J423100 Pavir.J423900
Pavir.J424500 Pavir.J424700 Pavir.J424900 Pavir.J425000 Pavir.J425900 Pavir.J426000 Pavir.J426100 Pavir.J426600 Pavir.J426800 Pavir.J427000 Pavir.J427700 Pavir.J428500 Pavir.J428700 Pavir.J428900 Pavir.J429400 Pavir.J429900 Pavir.J430100 Pavir.J430200 Pavir.J430600 Pavir.J430900 Pavir.J431200 Pavir.J431400 Pavir.J432800 Pavir.J432900 Pavir.J433600
Pavir.J434100 Pavir.J434500 Pavir.J434600 Pavir.J434900 Pavir.J435100 Pavir.J435400 Pavir.J435600 Pavir.J436000 Pavir.J437200 Pavir.J437300 Pavir.J438400 Pavir.J438500 Pavir.J440100 Pavir.J440600 Pavir.J440700 Pavir.J441300 Pavir.J441500 Pavir.J441900 Pavir.J442600 Pavir.J443100 Pavir.J447100 Pavir.J448200 Pavir.J449100 Pavir.J450700 Pavir.J451700
Pavir.J451800 Pavir.J452000 Pavir.J452200 Pavir.J452500 Pavir.J452600 Pavir.J453300 Pavir.J453900 Pavir.J455200 Pavir.J456200 Pavir.J456300 Pavir.J456800 Pavir.J458900 Pavir.J459400 Pavir.J460800 Pavir.J461400 Pavir.J461500 Pavir.J462400 Pavir.J462500 Pavir.J462700 Pavir.J462900 Pavir.J463000 Pavir.J463600 Pavir.J464400 Pavir.J465300 Pavir.J465600
Pavir.J465900 Pavir.J466600 Pavir.J469100 Pavir.J469500 Pavir.J470300 Pavir.J470500 Pavir.J470800 Pavir.J472200 Pavir.J472300 Pavir.J473000 Pavir.J473200 Pavir.J473300 Pavir.J473800 Pavir.J474000 Pavir.J474900 Pavir.J475400 Pavir.J476900 Pavir.J477000 Pavir.J477200 Pavir.J478300 Pavir.J478800 Pavir.J479700 Pavir.J481000 Pavir.J481300 Pavir.J481400
Pavir.J482300 Pavir.J482800 Pavir.J483900 Pavir.J485100 Pavir.J485200 Pavir.J485500 Pavir.J485700 Pavir.J485900 Pavir.J486400 Pavir.J486500 Pavir.J488000 Pavir.J488800 Pavir.J489100 Pavir.J489700 Pavir.J490600 Pavir.J491100 Pavir.J491200 Pavir.J492100 Pavir.J492200 Pavir.J492600 Pavir.J492900 Pavir.J493500 Pavir.J494200 Pavir.J495600 Pavir.J495900
Pavir.J496500 Pavir.J496700 Pavir.J496800 Pavir.J496900 Pavir.J499100 Pavir.J499200 Pavir.J499600 Pavir.J500900 Pavir.J501200 Pavir.J501300 Pavir.J501900 Pavir.J502800 Pavir.J503200 Pavir.J503500 Pavir.J503700 Pavir.J503900 Pavir.J504100 Pavir.J504200 Pavir.J504400 Pavir.J504500 Pavir.J506300 Pavir.J506500 Pavir.J507000 Pavir.J507200 Pavir.J507300
Pavir.J507600 Pavir.J507700 Pavir.J507900 Pavir.J508700 Pavir.J508800 Pavir.J509800 Pavir.J510400 Pavir.J510600 Pavir.J513500 Pavir.J514400 Pavir.J514500 Pavir.J515700 Pavir.J516200 Pavir.J516300 Pavir.J517100 Pavir.J517600 Pavir.J518100 Pavir.J519100 Pavir.J520100 Pavir.J520400 Pavir.J521000 Pavir.J521100 Pavir.J521800 Pavir.J522900 Pavir.J523000
Pavir.J524300 Pavir.J525100 Pavir.J525400 Pavir.J526800 Pavir.J527000 Pavir.J527200 Pavir.J527400 Pavir.J527700 Pavir.J527800 Pavir.J528800 Pavir.J529500 Pavir.J530000 Pavir.J530200 Pavir.J531100 Pavir.J532000 Pavir.J532900 Pavir.J533000 Pavir.J533100 Pavir.J534200 Pavir.J535200 Pavir.J535500 Pavir.J536400 Pavir.J536500 Pavir.J537000 Pavir.J537900
Pavir.J538200 Pavir.J538700 Pavir.J539100 Pavir.J539500 Pavir.J539800 Pavir.J540400 Pavir.J542500 Pavir.J542700 Pavir.J544300 Pavir.J546000 Pavir.J546300 Pavir.J547200 Pavir.J548000 Pavir.J548300 Pavir.J548900 Pavir.J549000 Pavir.J549100 Pavir.J549800 Pavir.J550200 Pavir.J550300 Pavir.J550800 Pavir.J551800 Pavir.J552100 Pavir.J552700 Pavir.J553300
Pavir.J553400 Pavir.J553800 Pavir.J554100 Pavir.J554200 Pavir.J554800 Pavir.J555000 Pavir.J555300 Pavir.J555600 Pavir.J555700 Pavir.J556500 Pavir.J556700 Pavir.J556800 Pavir.J558200 Pavir.J558900 Pavir.J559100 Pavir.J559600 Pavir.J559700 Pavir.J560600 Pavir.J560900 Pavir.J561500 Pavir.J562000 Pavir.J562400 Pavir.J562800 Pavir.J563500 Pavir.J563600
Pavir.J565300 Pavir.J565500 Pavir.J565600 Pavir.J566300 Pavir.J566500 Pavir.J567000 Pavir.J567300 Pavir.J568700 Pavir.J568800 Pavir.J569500 Pavir.J570500 Pavir.J571100 Pavir.J572400 Pavir.J572500 Pavir.J573100 Pavir.J573200 Pavir.J574000 Pavir.J574600 Pavir.J574900 Pavir.J575200 Pavir.J575500 Pavir.J577100 Pavir.J577500 Pavir.J578300 Pavir.J579100
Pavir.J579500 Pavir.J579600 Pavir.J580100 Pavir.J581000 Pavir.J581200 Pavir.J581600 Pavir.J581900 Pavir.J582800 Pavir.J583100 Pavir.J583200 Pavir.J583600 Pavir.J585800 Pavir.J586000 Pavir.J586200 Pavir.J586300 Pavir.J588900 Pavir.J589100 Pavir.J590200 Pavir.J590900 Pavir.J593100 Pavir.J593800 Pavir.J595300 Pavir.J595600 Pavir.J595800 Pavir.J596200
Pavir.J596400 Pavir.J597000 Pavir.J597600 Pavir.J597900 Pavir.J599200 Pavir.J599400 Pavir.J600500 Pavir.J602300 Pavir.J602900 Pavir.J603400 Pavir.J603600 Pavir.J604100 Pavir.J605000 Pavir.J606300 Pavir.J607200 Pavir.J607300 Pavir.J608800 Pavir.J609900 Pavir.J610300 Pavir.J610900 Pavir.J611200 Pavir.J611300 Pavir.J611600 Pavir.J612200 Pavir.J613600
Pavir.J613900 Pavir.J614800 Pavir.J615600 Pavir.J616100 Pavir.J616600 Pavir.J617700 Pavir.J618600 Pavir.J619200 Pavir.J619900 Pavir.J620800 Pavir.J621500 Pavir.J622800 Pavir.J622900 Pavir.J623500 Pavir.J624500 Pavir.J625000 Pavir.J625700 Pavir.J626600 Pavir.J626700 Pavir.J627100 Pavir.J627200 Pavir.J628200 Pavir.J628400 Pavir.J628600 Pavir.J629400
Pavir.J630600 Pavir.J632000 Pavir.J632200 Pavir.J633600 Pavir.J634700 Pavir.J635100 Pavir.J636000 Pavir.J636100 Pavir.J636900 Pavir.J637000 Pavir.J637200 Pavir.J638400 Pavir.J638600 Pavir.J639000 Pavir.J639200 Pavir.J639300 Pavir.J639400 Pavir.J639500 Pavir.J640300 Pavir.J640800 Pavir.J641500 Pavir.J642100 Pavir.J642500 Pavir.J643700 Pavir.J644700
Pavir.J645100 Pavir.J645200 Pavir.J646100 Pavir.J646200 Pavir.J646700 Pavir.J647200 Pavir.J648100 Pavir.J648500 Pavir.J649000 Pavir.J650300 Pavir.J651000 Pavir.J651200 Pavir.J651300 Pavir.J651600 Pavir.J652100 Pavir.J652700 Pavir.J654300 Pavir.J654600 Pavir.J654700 Pavir.J655000 Pavir.J655900 Pavir.J656100 Pavir.J657600 Pavir.J658300 Pavir.J658500
Pavir.J660700 Pavir.J661300 Pavir.J661500 Pavir.J663800 Pavir.J664100 Pavir.J665400 Pavir.J665600 Pavir.J666300 Pavir.J666500 Pavir.J666900 Pavir.J668500 Pavir.J668800 Pavir.J668900 Pavir.J669200 Pavir.J669300 Pavir.J670900 Pavir.J671300 Pavir.J672800 Pavir.J672900 Pavir.J674100 Pavir.J675700 Pavir.J676000 Pavir.J676200 Pavir.J676500 Pavir.J676700
Pavir.J677000 Pavir.J678700 Pavir.J679200 Pavir.J679400 Pavir.J679700 Pavir.J682600 Pavir.J684100 Pavir.J684400 Pavir.J685000 Pavir.J685400 Pavir.J687500 Pavir.J688300 Pavir.J688700 Pavir.J688800 Pavir.J689800 Pavir.J690000 Pavir.J690900 Pavir.J692800 Pavir.J693200 Pavir.J697500 Pavir.J697600 Pavir.J697800 Pavir.J697900 Pavir.J698100 Pavir.J699200
Pavir.J700600 Pavir.J701900 Pavir.J702300 Pavir.J702500 Pavir.J703000 Pavir.J703700 Pavir.J705800 Pavir.J705900 Pavir.J706800 Pavir.J707300 Pavir.J707400 Pavir.J707500 Pavir.J707700 Pavir.J707900 Pavir.J708300 Pavir.J708400 Pavir.J709000 Pavir.J709100 Pavir.J710200 Pavir.J710300 Pavir.J710900 Pavir.J712300 Pavir.J712400 Pavir.J714400 Pavir.J714900
Pavir.J715300 Pavir.J715400 Pavir.J716200 Pavir.J717100 Pavir.J717200 Pavir.J717700 Pavir.J718500 Pavir.J719000 Pavir.J719300 Pavir.J719900 Pavir.J720000 Pavir.J720300 Pavir.J720400 Pavir.J721800 Pavir.J724100 Pavir.J724200 Pavir.J724300 Pavir.J725100 Pavir.J725500 Pavir.J725900 Pavir.J726400 Pavir.J727400 Pavir.J728900 Pavir.J729700 Pavir.J729900
Pavir.J730300 Pavir.J731100 Pavir.J732500 Pavir.J732600 Pavir.J732800 Pavir.J733000 Pavir.J733800 Pavir.J734400 Pavir.J735000 Pavir.J736000 Pavir.J736300 Pavir.J736500 Pavir.J736800 Pavir.J737200 Pavir.J737400 Pavir.J737800 Pavir.J738300 Pavir.J738800 Pavir.J739100 Pavir.J739600 Pavir.J740200 Pavir.J740500 Pavir.J741200 Pavir.J742300 Pavir.J742400
Pavir.J743600 Pavir.J744500 Pavir.J745100 Pavir.J745300 Pavir.J745700 Pavir.J745800 Pavir.J746000 Pavir.J746300 Pavir.J746800 Pavir.J747700 Pavir.J749200 Pavir.J749500 Pavir.J751300 Pavir.J752800 Pavir.J753200 Pavir.J754000 Pavir.J754300 Pavir.J755200 Pavir.J755700 Pavir.J755800 Pavir.J756300 Pavir.J756600 Pavir.J756900 Pavir.J757000 Pavir.J757800
Pavir.J758800 Pavir.J758900 Pavir.J759100 Pavir.J759300 Pavir.J759900 Pavir.J760000 Pavir.J760100 Pavir.J761200 Pavir.J761400 Pavir.J763100 Pavir.J764200 Pavir.J766100 Pavir.J766300 Pavir.J766700 Pavir.J766800 Pavir.J769900 Pavir.J771700 Pavir.J771800 Pavir.J772800 Pavir.J773000 Pavir.J773500 Pavir.J774400 Pavir.J774600 Pavir.J775000 Pavir.J775300
Pavir.J775800 Pavir.J775900 Pavir.J776400 Pavir.J778400 Pavir.J778800 Pavir.J779000 Pavir.J779100 Pavir.J779300 Pavir.J779400 Pavir.J780900 Pavir.J782400 Pavir.J783000 Pavir.J783300 Pavir.J783500 Pavir.J785200 Pavir.J785300 Pavir.J786000 Pavir.J786500 Pavir.J787300 Pavir.J787700 Pavir.J789400 Pavir.J789900 Pavir.J790500 Pavir.J791000

Regulon: Pavir.2NG467400 targets
